AGORA2 Lactobacillus animalis NP51: Pyruvate metabolism
Organism: Lactobacillus animalis NP51
14 reactions and 22 genes.
Reactions are grouped by the subsystem they have in other AGORA2 strains.

- Acetaldehyde + Coenzyme A + Nicotinamide adenine dinucleotide ⇌ Acetyl-CoA + proton + Nicotinamide adenine dinucleotide - reduced in the cytoplasm. acetaldehyde dehydrogenase (acetylating) (EC 1.2.1.10), encoded by C0L91_RS08440.
- Acetyl-CoA + Carboxybiotin-carboxyl-carrier protein → Holocarboxylase (biotin covalent bound to Lys residue of apoC) + Malonyl-CoA in the cytoplasm. Acetyl-CoA:carbon-dioxide ligase (ADP-forming) (EC 6.4.1.2), encoded by C0L91_RS06125 and C0L91_RS06130.
- Acetyl-CoA + hydrogenphosphate ⇌ Acetyl phosphate + Coenzyme A in the cytoplasm. phosphotransacetylase (EC 2.3.1.8), encoded by C0L91_RS08865.
- Acetate + ATP ⇌ Acetyl phosphate + ADP in the cytoplasm. acetate kinase (EC 2.7.2.1), encoded by C0L91_RS07940 or C0L91_RS07685 or C0L91_RS07220.
- (R)-Acetoin + Nicotinamide adenine dinucleotide → Diacetyl + proton + Nicotinamide adenine dinucleotide - reduced in the cytoplasm. acetoin dehydrogenase (EC 1.1.1.5), encoded by C0L91_RS01380.
- D-Glyceraldehyde + proton + Nicotinamide adenine dinucleotide - reduced ⇌ Glycerol + Nicotinamide adenine dinucleotide in the cytoplasm. alcohol dehydrogenase (glycerol) (EC 1.1.1.1), encoded by C0L91_RS05040 or C0L91_RS04635 or C0L91_RS07750 or C0L91_RS08440.
- glycerone + Phosphoenolpyruvate → Dihydroxyacetone phosphate + Pyruvate in the cytoplasm. Dihydroxyacetone phosphotransferase (EC 2.7.1.121), encoded by C0L91_RS07570 or C0L91_RS07570 or C0L91_RS07575 or C0L91_RS07580.
- D-lactate + Nicotinamide adenine dinucleotide ⇌ proton + Nicotinamide adenine dinucleotide - reduced + Pyruvate in the cytoplasm. D-Lactate Dehydrogenase (EC 1.1.1.28), encoded by C0L91_RS02080.
- Coenzyme A + Pyruvate → Acetyl-CoA + Formate in the cytoplasm. pyruvate formate lyase (EC 2.3.1.54), encoded by C0L91_RS07770 or C0L91_RS00905 or C0L91_RS00900 or C0L91_RS07760.
- 2 Ferricytochrome c + D-lactate → 2 Ferrocytochrome C + 2 proton + Pyruvate in the cytoplasm. D-Lactate dehydrogenase irreversible (EC 1.1.2.4, 1.1.2.5), encoded by C0L91_RS02080.
- D-lactate + Ubiquinone-8 → Pyruvate + Ubiquinol-8 in the cytoplasm. D-lactate dehydrogenase (EC 1.1.2.4), encoded by C0L91_RS02080.
- 2 Ferricytochrome c + L-lactate → 2 Ferrocytochrome C + 2 proton + Pyruvate in the cytoplasm. L-Lactate dehydrogenase, irreversible, encoded by C0L91_RS06225 or C0L91_RS05485 or C0L91_RS08290.
- L-lactate + Ubiquinone-8 → Pyruvate + Ubiquinol-8 in the cytoplasm. L-Lactate dehydrogenase (ubiquinone) (EC 1.1.2.3), encoded by C0L91_RS06225 or C0L91_RS05485 or C0L91_RS08290.
- L-lactate + Menaquinone 8 → Menaquinol 8 + Pyruvate in the cytoplasm. L-Lactate dehydrogenase (menaquinone) (EC 1.1.2.3), encoded by C0L91_RS06225 or C0L91_RS05485 or C0L91_RS08290.